Organism: Dyadobacter flavalbus. Proteins placed by automatic annotation (unreviewed entries).

Member: thymidylate synthase (EC 2.1.1.45). Genes: thyA (FEM33_03855, A0A5M8R2W3)
  dUMP + (6R)-5,10-methylene-5,6,7,8-tetrahydrofolate = 7,8-dihydrofolate + dTMP [RHEA:12104]

Pathway: dTTP biosynthesis (pyrimidine metabolism) in Dyadobacter flavalbus.
